One subsystem of ecModel_batch_improved (Yeast-Species-GEMs, ec_Tetrapisispora_blattae_GEM), a genome-scale metabolic model of Henningerozyma blattae: 13 reactions and 9 genes.

1. hydroxyethylthiazole kinase, EC 2.5.1.3, 2.7.1.50
   5-(2-hydroxyethyl)-4-methylthiazole + ATP => 4-methyl-5-(2-phosphonooxyethyl)thiazole + ADP + H+  (cytoplasm)
   Genes: I2GWA2_TETBL

2. thiamine-phosphate diphosphorylase, EC 2.5.1.3, 2.7.1.50
   4-amino-2-methyl-5-diphosphomethylpyrimidine + 4-methyl-5-(2-phosphonooxyethyl)thiazole + H+ => diphosphate + TMP  (cytoplasm)
   Genes: I2GWA2_TETBL

3. hydroxymethylpyrimidine kinase (ATP), EC 2.7.1.49, 2.7.4.7
   4-amino-5-hydroxymethyl-2-methylpyrimidine + ATP => 4-amino-2-methyl-5-phosphomethylpyrimidine + ADP + H+  (cytoplasm)
   Genes: I2GYQ3_TETBL or I2GYQ2_TETBL or I2H6N0_TETBL

4. phosphomethylpyrimidine kinase, EC 2.7.1.49, 2.7.4.7
   4-amino-2-methyl-5-phosphomethylpyrimidine + ATP => 4-amino-2-methyl-5-diphosphomethylpyrimidine + ADP  (cytoplasm)
   Genes: I2GYQ3_TETBL or I2GYQ2_TETBL or I2H6N0_TETBL

5. adenylate kinase (arm)
   AMP + ATP => pmet_r_0148  (cytoplasm)
   Genes: I2H411_TETBL or I2H967_TETBL

6. adenylate kinase (No1)
   pmet_r_0148 + 5.5556e-06 prot_I2H411 => 2 ADP  (cytoplasm)
   Genes: I2H411_TETBL

7. adenylate kinase (No2)
   pmet_r_0148 + 5.5556e-06 prot_I2H967 => 2 ADP  (cytoplasm)
   Genes: I2H967_TETBL

8. adenylate kinase (No1)
   AMP [mitochondrion] + ATP [mitochondrion] + 2.3742e-06 prot_I2H6B7 [cytoplasm] => 2 ADP [mitochondrion]
   Genes: I2H6B7_TETBL

9. adenylate kinase (GTP) (No1)
   AMP [mitochondrion] + GTP [mitochondrion] + 2.3742e-06 prot_I2H6B7 [cytoplasm] => ADP [mitochondrion] + GDP [mitochondrion]
   Genes: I2H6B7_TETBL

10. alkaline phosphatase (dihydroneopterin) (No1)
   7,8-dihydroneopterin 3'-triphosphate + 3 H2O + 1.2346e-07 prot_I2H8B4 => 7,8-dihydroneopterin + 2 H+ + 3 phosphate  (cytoplasm)
   Genes: I2H8B4_TETBL

11. thiamine diphosphokinase (No1)
   ATP + thiamine + 0.0040258 prot_I2H2U7 => AMP + H+ + TDP  (cytoplasm)
   Genes: I2H2U7_TETBL

12. thiamine-diphosphate kinase (No1)
   ATP + TDP + 0.0040258 prot_I2H2U7 => ADP + thiamine(1+) triphosphate(4-)  (cytoplasm)
   Genes: I2H2U7_TETBL

13. adenylate kinase (GTP) (reversible) (No1)
   ADP [mitochondrion] + GDP [mitochondrion] + 2.3742e-06 prot_I2H6B7 [cytoplasm] => AMP [mitochondrion] + GTP [mitochondrion]
   Genes: I2H6B7_TETBL

Subsystem: Thiamine metabolism